MapMan bin: RNA processing > RNA modification > N6-threonylcarbamoylation > mitochondrial tRNA threonylcarbamoyl transferase
Species: Anthoceros agrestis
Database: MapMan bin assignment (PLAZA 5.0)
Identifier: 16.5.2.3
Parent bin: RNA processing > RNA modification > N6-threonylcarbamoylation

Genes assigned to this bin (1):
- AagrBONN_evm.TU.Sc2ySwM_117.1161
